# Glycine, serine and threonine metabolism - Mycobacterium vicinigordonae
KEGG pathway mgor00260
Organism: Mycobacterium vicinigordonae (Prokaryotes > Bacteria > Actinomycetota > Mycobacterium)
Genes are placed on KEGG's reference pathway by orthology. The organism may not use every step.
Class: Metabolism > Amino acid metabolism

Serine is derived from 3-phospho-D-glycerate, an intermediate of glycolysis, and glycine is derived from serine. Threonine is an essential amino acid, which animals cannot synthesize. In bacteria and plants, threonine is derived from aspartate.

Threonine biosynthesis, aspartate => homoserine => threonine (module M00018, complete in this genome)
1) L-Aspartate => 4-Phospho-L-aspartate. ATP + L-Aspartate <=> ADP + 4-Phospho-L-aspartate (R00480, EC 2.7.2.4). Catalysed by aspartate kinase: H0P51_26715.
2) 4-Phospho-L-aspartate => L-Aspartate 4-semialdehyde. L-Aspartate 4-semialdehyde + Orthophosphate + NADP+ <=> 4-Phospho-L-aspartate + NADPH + H+ (R02291, EC 1.2.1.11). Catalysed by aspartate-semialdehyde dehydrogenase: H0P51_26710.
3) L-Aspartate 4-semialdehyde <=> L-Homoserine. L-Homoserine + NAD+ <=> L-Aspartate 4-semialdehyde + NADH + H+ (R01773, EC 1.1.1.3). Catalysed by homoserine dehydrogenase: H0P51_20500. Alternatively: L-Homoserine + NADP+ <=> L-Aspartate 4-semialdehyde + NADPH + H+ (R01775, EC 1.1.1.3). Catalysed by homoserine dehydrogenase: H0P51_20500.
4) L-Homoserine => O-Phospho-L-homoserine. ATP + L-Homoserine <=> ADP + O-Phospho-L-homoserine (R01771, EC 2.7.1.39). Catalysed by homoserine kinase: H0P51_20490.
5) O-Phospho-L-homoserine => L-Threonine. O-Phospho-L-homoserine + H2O <=> L-Threonine + Orthophosphate (R01466, EC 4.2.3.1). Catalysed by threonine synthase: H0P51_20495.

Serine biosynthesis, glycerate-3P => serine (module M00020, complete in this genome)
1) 3-Phospho-D-glycerate <=> 3-Phosphonooxypyruvate. 3-Phospho-D-glycerate + NAD+ <=> 3-Phosphonooxypyruvate + NADH + H+ (R01513, EC 1.1.1.95). Catalysed by D-3-phosphoglycerate dehydrogenase / 2-oxoglutarate reductase: H0P51_05315, H0P51_08320, H0P51_09410.
2) 3-Phosphonooxypyruvate <=> O-Phospho-L-serine. O-Phospho-L-serine + 2-Oxoglutarate <=> 3-Phosphonooxypyruvate + L-Glutamate (R04173, EC 2.6.1.52). Catalysed by phosphoserine aminotransferase: H0P51_23815.
3) O-Phospho-L-serine => L-Serine. O-Phospho-L-serine + H2O <=> L-Serine + Orthophosphate (R00582, EC 3.1.3.3). Catalysed by phosphoserine phosphatase: serB (H0P51_09025).

Glycine cleavage system (module M00621, complete in this genome)
1) Glycine + Lipoylprotein <=> [Protein]-S8-aminomethyldihydrolipoyllysine + CO2 (R03425, EC 1.4.4.2). Catalysed by glycine cleavage system P protein (glycine dehydrogenase): gcvP (H0P51_14725).
2) [Protein]-S8-aminomethyldihydrolipoyllysine + Tetrahydrofolate <=> Dihydrolipoylprotein + 5,10-Methylenetetrahydrofolate + Ammonia (R04125, EC 2.1.2.10). Catalysed by glycine cleavage system T protein (aminomethyltransferase): gcvT (H0P51_17075).
3) Dihydrolipoylprotein => Lipoylprotein. Dihydrolipoylprotein + NAD+ <=> Lipoylprotein + NADH + H+ (R03815, EC 1.8.1.4). Catalysed by dihydrolipoyl dehydrogenase: lpdA (H0P51_04020), lpdA (H0P51_10300).
4) From the substrate of step 2: Glycine + Tetrahydrofolate => Ammonia + 5,10-Methylenetetrahydrofolate. Glycine + Tetrahydrofolate + NAD+ <=> 5,10-Methylenetetrahydrofolate + Ammonia + CO2 + NADH + H+ (R01221, EC 1.4.1.27). Catalysed by glycine cleavage system P protein (glycine dehydrogenase): gcvP; dihydrolipoyl dehydrogenase: lpdA; glycine cleavage system T protein (aminomethyltransferase): gcvT; glycine cleavage system H protein: gcvH (H0P51_14700).

Further reactions
  Glycine <=> L-Serine. 5,10-Methylenetetrahydrofolate + Glycine + H2O <=> Tetrahydrofolate + L-Serine (R00945, EC 2.1.2.1). Catalysed by glycine hydroxymethyltransferase: H0P51_22300.
  L-Serine => Pyruvate. L-Serine <=> Pyruvate + Ammonia (R00220, EC 4.3.1.19). Catalysed by threonine dehydratase: ilvA (H0P51_12785).
  L-Serine + L-Homocysteine => L-Cystathionine. L-Serine + L-Homocysteine <=> L-Cystathionine + H2O (R01290, EC 4.2.1.22). Catalysed by cystathionine beta-synthase: H0P51_22375.
  Aminoacetone => Methylglyoxal. Aminoacetone + H2O + Oxygen <=> Methylglyoxal + Ammonia + Hydrogen peroxide (R02529, EC 1.4.3.4). Catalysed by monoamine oxidase: H0P51_07015, H0P51_22105, H0P51_27005.
  L-Threonine => 2-Oxobutanoate. L-Threonine <=> 2-Oxobutanoate + Ammonia (R00996, EC 4.3.1.19). Catalysed by threonine dehydratase: ilvA.
  L-Serine => L-Cysteine. L-Serine + Hydrogen sulfide <=> L-Cysteine + H2O (R00891, EC 4.2.1.22). Catalysed by cystathionine beta-synthase: H0P51_22375.
  L-Serine => Phosphatidylserine. CDP-diacylglycerol + L-Serine <=> CMP + Phosphatidylserine (R01800, EC 2.7.8.8). Catalysed by CDP-diacylglycerol---serine O-phosphatidyltransferase: pssA (H0P51_03845).
  L-Serine => L-Tryptophan. L-Serine + Indoleglycerol phosphate <=> L-Tryptophan + D-Glyceraldehyde 3-phosphate + H2O (R02722, EC 4.2.1.20). Catalysed by tryptophan synthase alpha chain: H0P51_13050; tryptophan synthase beta chain: trpB (H0P51_13045).
  D-Glycerate => 2-Phospho-D-glycerate. D-Glycerate + ATP <=> 2-Phospho-D-glycerate + ADP (R08572, EC 2.7.1.165). Catalysed by glycerate 2-kinase: H0P51_17045.
  2-Phospho-D-glycerate <=> 3-Phospho-D-glycerate (R01518, EC 5.4.2.11). Catalysed by 2,3-bisphosphoglycerate-dependent phosphoglycerate mutase: H0P51_04145.

Modules complete in this genome
  Serine biosynthesis, glycerate-3P => serine (M00020)
  Threonine biosynthesis, aspartate => homoserine => threonine (M00018)
  Glycine cleavage system (M00621)
